Lipid IV(A) biosynthesis in Shinella kummerowiae

Class: Glycolipid biosynthesis. Proteins placed by automatic annotation (unreviewed entries).

Sub-pathway: lipid IV(A) from (3R)-3-hydroxytetradecanoyl-[acyl-carrier-protein] and UDP-N-acetyl-alpha-D-glucosamine
Step 1 of 6: acyl-[acyl-carrier-protein]--UDP-N-acetylglucosamine O-acyltransferase (EC 2.3.1.129). Genes: lpxA (GR138_11895, A0A6N8SEZ1)
  a (3R)-hydroxyacyl-[ACP] + UDP-N-acetyl-alpha-D-glucosamine = a UDP-3-O-[(3R)-3-hydroxyacyl]-N-acetyl-alpha-D-glucosamine + holo-[ACP] [RHEA:67812]
Step 2 of 6: UDP-3-O-acyl-N-acetylglucosamine deacetylase (EC 3.5.1.108). Genes: lpxC (GR138_01850, A0A6N8SAA9)
  a UDP-3-O-[(3R)-3-hydroxyacyl]-N-acetyl-alpha-D-glucosamine + H2O = a UDP-3-O-[(3R)-3-hydroxyacyl]-alpha-D-glucosamine + acetate [RHEA:67816]
Step 6 of 6: tetraacyldisaccharide 4'-kinase (EC 2.7.1.130). Genes: lpxK (GR138_23495, A0A6N8SH99)
  a lipid A disaccharide + ATP = a lipid IVA + ADP + H(+) [RHEA:67840]
